# Lj5g3v1533330 targets

Organism: Lotus japonicus
Source: PlantRegMap
Method: promoter motif matches that lie in conserved elements or pass the FunTFBS conservation filter

Targets with a functional binding site (FunTFBS) (91):
Lj0g3v0054499, Lj0g3v0064119, Lj0g3v0073579, Lj0g3v0097299, Lj0g3v0107989, Lj0g3v0114109, Lj0g3v0133059, Lj0g3v0134609, Lj0g3v0140849, Lj0g3v0142839, Lj0g3v0152109, Lj0g3v0152109.3, Lj0g3v0177839, Lj0g3v0220289, Lj0g3v0233379, Lj0g3v0233939, Lj0g3v0248559, Lj0g3v0252559, Lj0g3v0252569, Lj0g3v0264009, Lj0g3v0264109, Lj0g3v0289369, Lj0g3v0292659, Lj0g3v0296579, Lj0g3v0317249,
Lj0g3v0318479, Lj0g3v0322749, Lj0g3v0332559, Lj0g3v0333409, Lj0g3v0362219, Lj1g3v1380870, Lj1g3v1932730, Lj1g3v1965120, Lj1g3v2138380, Lj1g3v2141130, Lj1g3v3022320, Lj1g3v3102660, Lj1g3v3444280, Lj1g3v3621630, Lj1g3v4482330, Lj1g3v4515680, Lj1g3v4515690, Lj1g3v4551300, Lj1g3v4764570, Lj2g3v0091210, Lj2g3v0632130, Lj2g3v0932670, Lj2g3v1068720, Lj2g3v1337460, Lj2g3v1509550,
Lj2g3v2001580, Lj2g3v2002950, Lj2g3v2221860, Lj2g3v2532260, Lj2g3v2971700, Lj2g3v3058550, Lj2g3v3224240, Lj3g3v0564980, Lj3g3v0797410, Lj3g3v0966470, Lj3g3v1015510, Lj3g3v1475610, Lj3g3v2284460, Lj3g3v2364190, Lj3g3v2769480, Lj3g3v2809620, Lj3g3v3084420, Lj3g3v3386730, Lj3g3v3678780, Lj4g3v0484840, Lj4g3v0706610, Lj4g3v0911410, Lj4g3v0913490, Lj4g3v1287330, Lj4g3v1289550,
Lj4g3v1633160, Lj4g3v2214780, Lj4g3v2296130, Lj4g3v2827880, Lj5g3v0122170, Lj5g3v0175610, Lj5g3v0586500, Lj5g3v0670160, Lj5g3v1003310, Lj5g3v2045360, Lj5g3v2110830, Lj6g3v0844510, Lj6g3v1093440, Lj6g3v1559320, Lj6g3v1707210, Lj6g3v1752980

Targets with a motif in a conserved element (420):
Lj1g3v4669290, Lj0g3v0003629, Lj0g3v0051199, Lj2g3v2866110, Lj6g3v1513600, Lj0g3v0047999, Lj0g3v0352919, Lj4g3v1273940, Lj3g3v2838590, Lj2g3v2560090, Lj0g3v0303629, Lj5g3v2113420, Lj0g3v0313799, Lj0g3v0361999, Lj1g3v2808100, Lj4g3v0338350, Lj1g3v0695040, Lj1g3v3023740, Lj1g3v1809950, Lj0g3v0269599, Lj1g3v4765120, Lj0g3v0293639, Lj0g3v0079239, Lj0g3v0322139, Lj3g3v0421680,
Lj5g3v1988690, Lj0g3v0346939, Lj0g3v0281679, Lj0g3v0334189, Lj0g3v0309879, Lj0g3v0003559, Lj0g3v0288839, Lj2g3v2002260, Lj6g3v2007160, Lj5g3v1170980, Lj0g3v0049109, Lj0g3v0167569, Lj0g3v0051219, Lj2g3v2088380, Lj5g3v2237570, Ljchlorog3v0003230, Lj0g3v0319359, Lj3g3v0937800, Lj4g3v2141360, Lj2g3v1425540, Lj0g3v0316849, Lj3g3v1507310, Ljchlorog3v0003450, Lj2g3v2002700, Lj4g3v2139360,
Lj3g3v2987120, Lj4g3v3081750, Lj2g3v1548440, Lj1g3v4483640, Lj0g3v0340869, Lj4g3v2371640, Lj0g3v0325229, Lj0g3v0107249, Lj1g3v0841540, Lj4g3v0435290, Lj2g3v0907500, Lj0g3v0362599, Lj0g3v0330179, Lj1g3v4849490, Lj2g3v1277500, Lj0g3v0324539, Lj2g3v2646170, Lj3g3v2341000, Lj1g3v2295140, Lj0g3v0317669, Lj0g3v0047069, Lj1g3v0052540, Lj3g3v2476580, Lj5g3v2193950, Lj5g3v1118430,
Lj1g3v2254700, Lj0g3v0343089, Lj0g3v0292849, Lj6g3v1175110, Lj1g3v2095520, Lj2g3v1495070, Lj6g3v0693440, Lj0g3v0306459, Lj2g3v1902120, Lj0g3v0343199, Lj0g3v0070719, Lj0g3v0353149, Lj4g3v0424250, Lj1g3v2254710, Lj0g3v0050979, Lj0g3v0360159, Lj0g3v0308949, Lj3g3v1296980, Lj1g3v1486360, Lj1g3v0695030, Lj4g3v1321030, Ljchlorog3v0013000, Lj0g3v0260179, Lj5g3v0065660, Lj0g3v0333459,
Lj3g3v2623510, Lj0g3v0307869, Lj0g3v0306799, Lj1g3v4764690, Lj4g3v0770770, Lj0g3v0247339, Lj0g3v0317919, Lj6g3v1211980, Lj0g3v0344169, Lj0g3v0199849, Lj0g3v0341839, Lj5g3v1497860, Lj0g3v0357689, Lj0g3v0327639, Lj6g3v1318470, Lj6g3v2218370, Lj0g3v0336529, Lj0g3v0350689, Lj6g3v2218630, Ljchlorog3v0012980, Lj1g3v1147550, Lj1g3v1810070, Lj0g3v0294729, Lj0g3v0348099, Lj1g3v2295160,
Lj6g3v1934040, Lj0g3v0338749, Lj0g3v0332829, Lj1g3v0749150, Lj0g3v0291399, Lj0g3v0293149, Lj1g3v0112820, Lj0g3v0299199, Lj0g3v0360189, Lj0g3v0352529, Lj0g3v0340069, Lj0g3v0362759, Lj0g3v0332819, Lj3g3v1063710, Lj0g3v0003619, Lj0g3v0350889, Lj0g3v0308209, Lj0g3v0003599, Lj1g3v1387030, Lj1g3v3022290, Lj0g3v0149629, Lj4g3v0685320, Lj4g3v2858510, Lj1g3v0410140, Lj0g3v0347639,
Lj0g3v0289789, Lj1g3v4575260, Lj1g3v1731270, Lj2g3v2291670, Lj0g3v0122859, Lj1g3v5020840, Lj2g3v1982940, Lj0g3v0358769, Lj6g3v0819010, Lj0g3v0339969, Lj1g3v1147540, Lj0g3v0338649, Lj0g3v0290459, Ljchlorog3v0013680, Lj2g3v1277540, Lj0g3v0003579, Lj0g3v0309939, Lj0g3v0315639, Lj0g3v0301179, Lj2g3v1468400, Lj0g3v0243409, Lj3g3v0719960, Lj1g3v0998710, Lj1g3v3343880, Lj0g3v0333929,
Lj0g3v0358099, Lj1g3v0112860, Lj0g3v0348709, Lj0g3v0352519, Lj0g3v0355819, Lj0g3v0204389, Lj0g3v0362089, Lj1g3v3182420, Lj0g3v0054629, Lj1g3v4058630, Lj0g3v0291929, Lj0g3v0352929, Lj0g3v0214689, Lj0g3v0351539, Lj4g3v2118260, Lj0g3v0325219, Lj6g3v2256790, Lj5g3v1014710, Lj0g3v0331679, Lj0g3v0357519, Lj4g3v1560500, Lj1g3v2635070, Lj3g3v1010900, Lj0g3v0077239, Lj0g3v0320459,
Lj0g3v0358489, Lj0g3v0363259, Lj0g3v0244659, Lj1g3v1147610, Lj1g3v2139540, Lj0g3v0352559, Lj4g3v2895420, Lj3g3v1365900, Lj6g3v1318530, Lj0g3v0358069, Lj0g3v0352109, Ljchlorog3v0013010, Lj1g3v5021220, Lj0g3v0325349, Lj4g3v1035430, Lj5g3v0526340, Lj1g3v4316380, Lj0g3v0352549, Lj0g3v0341429, Lj1g3v1788080, Lj0g3v0303619, Lj0g3v0332789, Lj1g3v3207800, Lj5g3v2258550, Lj0g3v0035019,
Lj0g3v0295479, Lj0g3v0352359, Ljchlorog3v0013670, Lj0g3v0362909, Lj5g3v1815210, Lj0g3v0260339, Lj0g3v0299069, Lj0g3v0077219, Lj1g3v4765110, Lj4g3v1969860, Lj0g3v0337769, Lj3g3v0460910, Lj0g3v0339589, Lj2g3v2843460, Lj0g3v0111089, Lj5g3v2258560, Lj2g3v1374500, Lj5g3v2113490, Lj4g3v1097300, Lj0g3v0295759, Lj0g3v0279829, Lj0g3v0332769, Lj0g3v0122849, Lj1g3v1809960, Lj6g3v0647470,
Lj0g3v0223079, Lj3g3v2838420, Lj0g3v0117989, Lj0g3v0316389, Lj0g3v0166689, Lj0g3v0051189, Lj5g3v2029660, Lj4g3v0586760, Lj0g3v0325009, Lj4g3v1331960, Lj1g3v0293690, Lj4g3v1333680, Lj4g3v1334860, Lj0g3v0360149, Lj0g3v0244639, Lj4g3v3004130, Lj4g3v1586960, Ljchlorog3v0013640, Lj4g3v3099540, Lj0g3v0362909.5, Lj0g3v0297149, Lj0g3v0340729, Lj3g3v3376150, Lj1g3v2268450, Lj0g3v0325459,
Lj3g3v1015390, Lj5g3v1864520, Lj3g3v2286540, Lj1g3v4863070, Lj3g3v1680390, Lj0g3v0052569, Lj4g3v2490590, Lj0g3v0351549, Lj1g3v0175780, Lj0g3v0362439, Lj0g3v0343679, Lj2g3v1757260, Lj0g3v0291689, Lj0g3v0319509, Lj0g3v0166669, Lj2g3v1647790, Ljchlorog3v0011610, Lj0g3v0313789, Lj1g3v4129300, Lj0g3v0117979, Lj1g3v2036730, Lj0g3v0328169, Lj3g3v2838540, Lj0g3v0296879, Lj3g3v0459900,
Lj0g3v0291649, Lj0g3v0217229, Lj6g3v2017530, Lj0g3v0085539, Lj0g3v0362099, Lj4g3v2310330, Lj2g3v1757060, Lj0g3v0307089, Lj0g3v0346729, Lj0g3v0303049, Lj0g3v0354539, Lj0g3v0191139, Lj0g3v0312079, Lj0g3v0309729, Lj0g3v0082729, Lj4g3v1512520, Lj0g3v0347989, Lj1g3v3289990, Lj6g3v1966550, Lj0g3v0141079, Lj0g3v0054069, Lj1g3v0410130, Lj0g3v0332779, Lj4g3v0938840, Lj0g3v0349669,
Lj0g3v0244629, Ljchlorog3v0013650, Lj0g3v0337489, Lj0g3v0223069, Lj0g3v0361969, Lj0g3v0310919, Lj2g3v0345060, Lj0g3v0319559, Lj0g3v0340849, Lj0g3v0227039, Lj3g3v2995640, Lj0g3v0288929, Lj4g3v1331980, Lj0g3v0282449, Lj0g3v0099329, Lj1g3v3024170, Lj0g3v0099909, Lj2g3v1659470, Lj2g3v2538590, Lj0g3v0305749, Lj0g3v0360179, Lj0g3v0336259, Lj3g3v3376160, Lj0g3v0051229, Lj5g3v1303500,
Ljchlorog3v0011740, Lj0g3v0340609, Lj6g3v1826350, Lj0g3v0355859, Lj0g3v0305289, Lj3g3v1680410, Lj0g3v0159369, Lj1g3v5062670, Lj0g3v0343179, Lj0g3v0244619, Lj0g3v0334199, Lj0g3v0112069, Lj0g3v0346089, Lj0g3v0322559, Lj1g3v4694290, Lj1g3v4942830, Lj1g3v4575250, Lj0g3v0362909.4, Lj1g3v0116660, Lj4g3v2263880, Lj2g3v2877220, Lj1g3v2404340, Lj0g3v0337969, Lj4g3v2172980, Lj6g3v0815560,
Lj0g3v0231039, Lj5g3v2045330, Lj0g3v0360019, Lj0g3v0329409, Lj1g3v3076180, Lj0g3v0347289, Lj0g3v0011729, Lj4g3v2139420, Lj0g3v0059769, Lj1g3v2636120, Lj0g3v0227049, Lj0g3v0083779, Lj0g3v0288819, Lj0g3v0320199, Lj1g3v2377980, Lj0g3v0325379, Lj0g3v0323339, Lj3g3v1541350, Lj0g3v0326789, Lj0g3v0346079, Lj4g3v1331870, Lj0g3v0148399, Lj0g3v0363769, Lj4g3v1327430, Lj0g3v0290099,
Lj2g3v0719120, Lj0g3v0013669, Lj0g3v0294339, Lj5g3v2258540, Lj1g3v2534820, Lj0g3v0175819, Lj2g3v1155200, Lj0g3v0288829, Lj4g3v0483960, Lj1g3v2280630, Lj0g3v0303089, Ljchlorog3v0015020, Lj3g3v3313890, Lj0g3v0295779, Lj1g3v2938400, Lj1g3v3975580, Lj3g3v0370460, Lj0g3v0362239, Lj0g3v0274929, Lj1g3v4081470
